One subsystem of AGORA2 Lactobacillus plantarum ZJ316, a genome-scale metabolic model of Lactobacillus plantarum ZJ316, version 2.01: 22 reactions and 20 genes.
Reactions are grouped by the subsystem they have in other AGORA2 strains.

1. Carbamoyl-Phosphate Synthase (Glutamine-Hydrolysing), EC 6.3.5.5
   2 ATP + L-glutamine + H2O + Bicarbonate => 2 ADP + Carbamoyl phosphate + L-glutamate + 2 H+ + phosphate  (cytoplasm)
   Genes: 1284663.3.1747_4.peg or 1284663.3.1748_1.peg or 1284663.3.2560_1.peg or 1284663.3.2561_4.peg or 1284663.3.662_1.peg or 1284663.3.663_4.peg

2. aspartate carbamoyltransferase, EC 2.1.3.2
   L-aspartate + Carbamoyl phosphate => N-Carbamoyl-L-aspartate + H+ + phosphate  (cytoplasm)
   Genes: 1284663.3.2563_5.peg

3. Dihydroorotase, EC 3.5.2.3
   (S)-dihydroorotate + H2O <=> N-Carbamoyl-L-aspartate + H+  (cytoplasm)
   Genes: 1284663.3.2562_6.peg

4. CTP Synthase (Glutamine), EC 6.3.4.2
   ATP + L-glutamine + H2O + UTP => ADP + CTP + L-glutamate + 2 H+ + phosphate  (cytoplasm)
   Genes: 1284663.3.636_19.peg

5. Fumarate dependent DHORD, EC 1.3.98.1
   (S)-dihydroorotate + Fumarate => Orotate + Succinate  (cytoplasm)
   Genes: 1284663.3.2559_9.peg

6. Orotidine-5-phosphate pyrophosphate phosphoribosyltransferase, EC 2.4.2.10
   Orotate + 5-Phospho-alpha-D-ribose 1-diphosphate => Orotidine 5-phosphate + Diphosphate  (cytoplasm)
   Genes: 1284663.3.2557_13.peg

7. Orotidine-5-Phosphate Decarboxylase, EC 4.1.1.23
   H+ + Orotidine 5-phosphate => CO2 + UMP  (cytoplasm)
   Genes: 1284663.3.2558_14.peg

8. Uridine Kinase (ATP:Uridine), EC 2.7.1.213, 2.7.1.48
   ATP + Uridine => ADP + H+ + UMP  (cytoplasm)
   Genes: ZJ316_RS07535 or udk [WP_003640313.1]

9. cytidine kinase (dCTP:Cytidine), EC 2.7.1.48
   Cytidine + dCTP => CMP + dCDP + H+  (cytoplasm)
   Genes: ZJ316_RS07535

10. cytidine kinase (dUTP:Cytidine), EC 2.7.1.48
   Cytidine + dUTP => CMP + dUDP + H+  (cytoplasm)
   Genes: ZJ316_RS07535

11. cytidine kinase (dATP:Cytidine), EC 2.7.1.48
   Cytidine + dATP => CMP + dADP + H+  (cytoplasm)
   Genes: ZJ316_RS07535

12. cytidine kinase (dGTP:Cytidine), EC 2.7.1.48
   Cytidine + dGTP => CMP + dGDP + H+  (cytoplasm)
   Genes: ZJ316_RS07535

13. cytidine kinase (dTTP:Cytidine), EC 2.7.1.48
   Cytidine + dTTP => CMP + dTDP + H+  (cytoplasm)
   Genes: ZJ316_RS07535

14. uridine kinase (GTP:Uridine), EC 2.7.1.48
   GTP + Uridine => GDP + H+ + UMP  (cytoplasm)
   Genes: ZJ316_RS07535 or udk [WP_003640313.1]

15. uridine kinase (ITP:Uridine), EC 2.7.1.48
   ITP(3-) + Uridine => H+ + IDP(3-) + UMP  (cytoplasm)
   Genes: ZJ316_RS07535 or udk [WP_003640313.1]

16. uridine kinase (UTP:Uridine), EC 2.7.1.48
   Uridine + UTP => H+ + UDP + UMP  (cytoplasm)
   Genes: ZJ316_RS07535

17. uridine kinase (dCTP:Uridine), EC 2.7.1.48
   dCTP + Uridine => dCDP + H+ + UMP  (cytoplasm)
   Genes: ZJ316_RS07535

18. uridine kinase (dUTP:Uridine), EC 2.7.1.48
   dUTP + Uridine => dUDP + H+ + UMP  (cytoplasm)
   Genes: ZJ316_RS07535

19. uridine kinase (dATP:Uridine), EC 2.7.1.48
   dATP + Uridine => dADP + H+ + UMP  (cytoplasm)
   Genes: ZJ316_RS07535

20. uridine kinase (dGTP:Uridine), EC 2.7.1.48
   dGTP + Uridine => dGDP + H+ + UMP  (cytoplasm)
   Genes: ZJ316_RS07535

21. uridine kinase (dTTP:Uridine), EC 2.7.1.48
   dTTP + Uridine => dTDP + H+ + UMP  (cytoplasm)
   Genes: ZJ316_RS07535

22. yUMP synthetase, EC 4.2.1.70
   alpha-D-Ribose 5-phosphate + uracil <=> H2O + Pseudouridine 5-phosphate  (cytoplasm)
   Genes: (ZJ316_RS09510 and ZJ316_RS05335) or (unknown gene and (C7M33_RS14265 [WP_003640595.1] or ZJ316_RS08935) and ZJ316_RS08505 and unknown genes and ZJ316_RS06470)

Genes: 1284663.3.2563_5.peg, 1284663.3.1747_4.peg, 1284663.3.1748_1.peg, 1284663.3.2560_1.peg, 1284663.3.2561_4.peg, 1284663.3.662_1.peg, 1284663.3.663_4.peg, 1284663.3.636_19.peg, 1284663.3.2559_9.peg, 1284663.3.2562_6.peg, 1284663.3.2558_14.peg, 1284663.3.2557_13.peg, ZJ316_RS07535, udk, ZJ316_RS09510, ZJ316_RS05335, C7M33_RS14265, ZJ316_RS08935, ZJ316_RS08505, ZJ316_RS06470

Subsystem: Pyrimidine synthesis